One subsystem of Gut microbiome atlas model msp_0233, a genome-scale metabolic model of unclassified Lachnoclostridium (metagenomic species pangenome msp_0233): 17 reactions.
The model file names no subsystems; reactions are grouped by the subsystem or pathway that their identifiers have in BiGG, VMH, KEGG or MetaCyc, so a group may be only a fragment of its pathway.

- 2 NAD + CoA + Mevalonic acid <=> 2 NADH + 2 H+ + HMG-CoA in the cytosol. (R)-Mevalonate:NAD+ oxidoreductase (CoA-acetylating) (EC 1.1.1.88), no gene assigned.
- ATP + 5-phosphomevalonate <=> ADP + 5-diphosphomevalonate in the cytosol. ATP:(R)-5-phosphomevalonate phosphotransferase (EC 2.7.4.2), no gene assigned.
- ATP + 5-diphosphomevalonate => ADP + Phosphate + CO2 + Isopentenyldiphosphate in the cytosol. ATP:(R)-5-diphosphomevalonate carboxy-lyase (dehydrating) (EC 4.1.1.33), no gene assigned.
- Isopentenyldiphosphate <=> DMAPP in the cytosol. Isopentenyl-diphosphate delta3-delta2-isomerase (EC 5.3.3.2), no gene assigned.
- Isopentenyldiphosphate + DMAPP => PPi + Geranyldiphosphate in the cytosol. Dimethylallyl-diphosphate:isopentenyl-diphosphate (EC 2.5.1.1, 2.5.1.10, 2.5.1.29), no gene assigned.
- Isopentenyldiphosphate + Geranyldiphosphate => PPi + Farnesyldiphosphate in the cytosol. Geranyl-diphosphate:isopentenyl-diphosphate geranyltrans-transferase (EC 2.5.1.1, 2.5.1.10, 2.5.1.29), no gene assigned.
- Isopentenyldiphosphate + Farnesyldiphosphate => PPi + Geranylgeranyl diphosphate in the cytosol. trans,trans-Farnesyl-diphosphate:isopentenyl-diphosphate (EC 2.5.1.29), no gene assigned.
- 7 Isopentenyldiphosphate + Farnesyldiphosphate => 7 PPi + all trans Decaprenyl diphosphate in the cytosol. decaprenyl synthase (EC 2.5.1.91), no gene assigned.
- 7 Isopentenyldiphosphate + trans,trans,cis-Geranylgeranyl diphosphate => 7 PPi + Bactoprenyl diphosphate in the cytosol. di-trans,poly-cis-Decaprenyl-diphosphate:isopentenyl-diphosphate (EC 2.5.1.31), no gene assigned.
- NADPH + H+ + 2-trans,6-trans-Farnesal => NADP + 2-trans,6-trans-Farnesol in the cytosol. 2-trans,6-trans-farnesol:NADP+ 1-oxidoreductase (EC 1.1.1.216), no gene assigned.
- CTP + 2-C-methyl-D-erythritol4-phosphate <=> PPi + 4--cytidine5-diphospho-2-C-methyl-D-erythritol in the cytosol. CTP: 2-C-Methyl-D-erythritol 4-phosphate cytidylyltransferase (EC 2.7.7.60), no gene assigned.
- ATP + 4--cytidine5-diphospho-2-C-methyl-D-erythritol <=> ADP + 2-phospho-4--cytidine5-diphospho-2-C-methyl-D-erythritol in the cytosol. ATP: 4-(Cytidine 5'-diphospho)-2-C-methyl-D-erythritol (EC 2.7.1.148), no gene assigned.
- CMP + 2-C-methyl-D-erythritol2-4-cyclodiphosphate => 2-phospho-4--cytidine5-diphospho-2-C-methyl-D-erythritol in the cytosol. 2-Phospho-4-(cytidine 5'-diphospho)-2-C-methyl-D-erythritol (EC 4.6.1.12), no gene assigned.
- NADP + 2-C-methyl-D-erythritol4-phosphate <=> NADPH + H+ + 1-deoxy-D-xylulose5-phosphate in the cytosol. 1-Deoxy-D-xylulose-5-phosphate isomeroreductase (EC 1.1.1.267), no gene assigned.
- 2-C-methyl-D-erythritol2-4-cyclodiphosphate + 2 Reducedferredoxin <=> H2O + 1-Hydroxy-2-methyl-2-butenyl 4-diphosphate + 2 Oxidizedferredoxin in the cytosol. (E)-4-hydroxy-3-methylbut-2-en-1-yl-diphosphate:oxidized ferredoxinoxidoreductase (hydrating) (EC 1.17.7.1), no gene assigned.
- NADPH + H+ + 1-Hydroxy-2-methyl-2-butenyl 4-diphosphate => H2O + NADP + Isopentenyldiphosphate in the cytosol. isopentenyl-diphosphate:NAD(P)+ oxidoreductase (EC 1.17.1.2), no gene assigned.
- NADH + H+ + 1-Hydroxy-2-methyl-2-butenyl 4-diphosphate => H2O + NAD + DMAPP in the cytosol. 1-hydroxy-2-methyl-2-(E)-butenyl 4-diphosphate reductase (dmpp) (EC 1.17.1.2), no gene assigned.

Subsystem: Terpenoid backbone biosynthesis